Phenylalanine metabolism - Ruminococcus champanellensis
KEGG pathway rch00360
Organism: Ruminococcus champanellensis (Prokaryotes > Bacteria > Clostridia > Ruminococcus)
The steps and any description are KEGG's general ones. This genome's genes are matched to them by orthology.
Only part of this genome's gene assignments is listed here.
Class: Metabolism > Amino acid metabolism

Reactions:
(3S)-3-Hydroxyadipyl-CoA => 3-Oxoadipyl-CoA. (3S)-3-Hydroxyadipyl-CoA + NAD+ <=> 3-Oxoadipyl-CoA + NADH + H+ (R06941, EC 1.1.1.157). Catalysed by 3-hydroxybutyryl-CoA dehydrogenase: RUM_21990.
Phenylacetyl-CoA => Phenylacetic acid. Phenylacetyl-CoA + H2O <=> Phenylacetic acid + CoA (R09840, EC 3.1.2.-). Catalysed by acyl-CoA thioesterase: RUM_06590.
Phenylpyruvate <=> L-Phenylalanine. L-Phenylalanine + 2-Oxoglutarate <=> Phenylpyruvate + L-Glutamate (R00694, EC 2.6.1.9). Catalysed by histidinol-phosphate aminotransferase: RUM_19700.
